Organism: Cardamine hirsuta
Source: MapMan bin assignment (PLAZA 5.0)

Genes assigned to this bin (1):
- CARHR094330

MapMan bin: Protein translocation > chloroplast > inner envelope TIC translocation system > redox regulon complex > component Tic62
Identifier: 23.1.3.5.3
Parent bin: Protein translocation > chloroplast > inner envelope TIC translocation system > redox regulon complex
